L-isoleucine biosynthesis in Actinobacillus ureae ATCC 25976

Class: Amino-acid biosynthesis. Proteins placed by automatic annotation (unreviewed entries).

Sub-pathway: 2-oxobutanoate from L-threonine
Step 1 of 1: threonine ammonia-lyase (EC 4.3.1.19). Genes: ilvA (HMPREF0027_0206, E8KED9)
  L-threonine = 2-oxobutanoate + NH4(+) [RHEA:22108]

Sub-pathway: L-isoleucine from 2-oxobutanoate
Step 1 of 4: acetolactate synthase (EC 2.2.1.6). Genes: ilvB (HMPREF0027_1284, E8KHG7), ilvN (HMPREF0027_1285, E8KHG8), ilvB (HMPREF0027_1889, E8KJ72)
  2 pyruvate + H(+) = (2S)-2-acetolactate + CO2 [RHEA:25249]
Step 2 of 4: ketol-acid reductoisomerase (NADP(+)) (EC 1.1.1.86); ketol-acid reductoisomerase [NAD(P)(+)] (EC 1.1.1.383). Genes: ilvC (HMPREF0027_0703, E8KFT6)
  (2R)-2,3-dihydroxy-3-methylbutanoate + NADP(+) = (2S)-2-acetolactate + NADPH + H(+) [RHEA:22068]
  (2R,3R)-2,3-dihydroxy-3-methylpentanoate + NADP(+) = (S)-2-ethyl-2-hydroxy-3-oxobutanoate + NADPH + H(+) [RHEA:13493]
Step 3 of 4: dihydroxy-acid dehydratase (EC 4.2.1.9). Genes: ilvD (HMPREF0027_1892, E8KJ75)
  (2R)-2,3-dihydroxy-3-methylbutanoate = 3-methyl-2-oxobutanoate + H2O [RHEA:24809]
  (2R,3R)-2,3-dihydroxy-3-methylpentanoate = (S)-3-methyl-2-oxopentanoate + H2O [RHEA:27694]
Step 4 of 4: branched-chain-amino-acid transaminase (EC 2.6.1.42). Genes: ilvE (HMPREF0027_1915, E8KJ98)
  L-isoleucine + 2-oxoglutarate = (S)-3-methyl-2-oxopentanoate + L-glutamate [RHEA:24801]
  L-leucine + 2-oxoglutarate = 4-methyl-2-oxopentanoate + L-glutamate [RHEA:18321]
  L-valine + 2-oxoglutarate = 3-methyl-2-oxobutanoate + L-glutamate [RHEA:24813]
